Organism: Selaginella moellendorffii
Source: MapMan bin assignment (PLAZA 5.0)

Choline monooxygenase (1):
SMO196G0177

Betaine-aldehyde dehydrogenase (1):
SMO143G0191

MapMan bin: Secondary metabolism > betaines > glycinebetaine biosynthesis
Identifier: 9.3.1
Parent bin: Secondary metabolism > betaines
Child terms with annotated genes: Secondary metabolism > betaines > glycinebetaine biosynthesis > choline monooxygenase (1); Secondary metabolism > betaines > glycinebetaine biosynthesis > betaine-aldehyde dehydrogenase (1)
